Arginine biosynthesis - Tardiphaga sp. 709
KEGG pathway tard00220
Organism: Tardiphaga sp. 709 (Prokaryotes > Bacteria > Alphaproteobacteria > Tardiphaga)
Projected from a reference pathway through KEGG orthologs, so not all of it need apply to this organism.
Only part of this genome's gene assignments is listed here.
Class: Metabolism > Amino acid metabolism

[Arginine biosynthesis, ornithine => arginine (module M00844, complete in this genome)]
1. Carbamoyl phosphate + L-Ornithine => L-Citrulline. Carbamoyl phosphate + L-Ornithine <=> Orthophosphate + L-Citrulline (R01398, EC 2.1.3.3). Catalysed by ornithine carbamoyltransferase: argF (RSO67_19755).
2. L-Citrulline + L-Aspartate => N-(L-Arginino)succinate. ATP + L-Citrulline + L-Aspartate <=> AMP + Diphosphate + N-(L-Arginino)succinate (R01954, EC 6.3.4.5). Catalysed by argininosuccinate synthase: argG (RSO67_18755).
3. N-(L-Arginino)succinate => L-Arginine + Fumarate. N-(L-Arginino)succinate <=> Fumarate + L-Arginine (R01086, EC 4.3.2.1). Catalysed by argininosuccinate lyase: argH (RSO67_14470).

[Arginine biosynthesis, glutamate => acetylcitrulline => arginine (module M00845, partly present)]
1. L-Glutamate => N-Acetyl-L-glutamate. Reaction R00259.
2. N-Acetyl-L-glutamate => N-Acetyl-L-glutamate 5-phosphate. Reaction R02649.
3. N-Acetyl-L-glutamate 5-phosphate => N-Acetyl-L-glutamate 5-semialdehyde. N-Acetyl-L-glutamate 5-semialdehyde + Orthophosphate + NADP+ <=> N-Acetyl-L-glutamate 5-phosphate + NADPH + H+ (R03443, EC 1.2.1.38). Catalysed by N-acetyl-gamma-glutamyl-phosphate reductase: argC (RSO67_02880).
4. N-Acetyl-L-glutamate 5-semialdehyde => N-Acetylornithine. Reaction R02283.
5. N-Acetylornithine + Carbamoyl phosphate => N-Acetyl-L-citrulline. Reaction R07245.
6. N-Acetyl-L-citrulline => L-Citrulline. N-Acetyl-L-citrulline + H2O <=> Acetate + L-Citrulline (R09107, EC 3.5.1.16). Catalysed by acetylornithine deacetylase: argE (RSO67_06060), RSO67_11095, RSO67_22645.
7. L-Citrulline + L-Aspartate => N-(L-Arginino)succinate. Reaction R01954 (argG), as in step 2 of module M00844.
8. N-(L-Arginino)succinate => L-Arginine + Fumarate. Reaction R01086 (argH), as in step 3 of module M00844.

[Further reactions]
* L-Glutamine => Carbamoyl phosphate. 2 ATP + L-Glutamine + HCO3- + H2O <=> 2 ADP + Orthophosphate + L-Glutamate + Carbamoyl phosphate (R00575, EC 6.3.5.5). Catalysed by carbamoyl-phosphate synthase large subunit: carB (RSO67_13140); carbamoyl-phosphate synthase small subunit: carA (RSO67_10020).
* N-Acetylornithine => L-Ornithine. N-Acetylornithine + H2O <=> Acetate + L-Ornithine (R00669, EC 3.5.1.16). Catalysed by acetylornithine deacetylase: argE, RSO67_11095, RSO67_22645.
* L-Arginine => L-Ornithine + Urea. L-Arginine + H2O <=> L-Ornithine + Urea (R00551, EC 3.5.3.1). Catalysed by arginase: rocF (RSO67_12850).
* L-Arginine <=> L-Citrulline. L-Arginine + H2O <=> L-Citrulline + Ammonia (R00552, EC 3.5.3.6). Catalysed by arginine deiminase: arcA (RSO67_15915).
* L-Glutamine => Ammonia. L-Glutamine + H2O <=> L-Glutamate + Ammonia (R00256, EC 3.5.1.2, 6.3.5.5). Catalysed by carbamoyl-phosphate synthase large subunit: carB; carbamoyl-phosphate synthase small subunit: carA; phosphoribosylformylglycinamidine synthase subunit PurQ / glutaminase: purQ (RSO67_07210).
* Urea-1-carboxylate => CO2. Urea-1-carboxylate + H2O <=> 2 CO2 + 2 Ammonia (R00005, EC 3.5.1.54). Catalysed by allophanate hydrolase: atzF (RSO67_10465), atzF (RSO67_19660).
* Urea => Ammonia + HCO3-. Urea + 2 H2O <=> HCO3- + 2 Ammonia (R13420, EC 3.5.1.5). Catalysed by urease subunit alpha: ureC (RSO67_24745).

[Modules complete in this genome]
* Arginine biosynthesis, ornithine => arginine (M00844)
